# MAPK signaling pathway - yeast - Kwoniella bestiolae
KEGG pathway kbi04011
Organism: Kwoniella bestiolae (Eukaryotes > Fungi > Basidiomycetes > Tremellomycetes)
Genes are placed on KEGG's reference pathway by orthology. The organism may not use every step.
Class: Environmental Information Processing > Signal transduction

[Interactions and regulation (reference wiring, genes placed by orthology)]
I302_108129 inhibits I302_103987.
I302_103987 activates the complex of I302_101341 + I302_100736.
I302_103966 binds I302_103987 and the complex of I302_101341 + I302_100736.
I302_101341 activates I302_100703 by phosphorylation.
I302_100703 activates I302_104366 by phosphorylation.
I302_104366 activates I302_108593/I302_108667 by phosphorylation.
I302_108593/I302_108667 activates I302_100740 by phosphorylation.
I302_100740 binds I302_107165.
I302_106274 inhibits I302_108593/I302_108667 by dephosphorylation.
I302_106808 activates the complex of I302_101341 + I302_100736.
I302_102405 activates I302_104413 by phosphorylation.
I302_104413 activates I302_100207 by phosphorylation.
I302_100207 activates I302_108813 by phosphorylation.
I302_108813 activates I302_106364 by phosphorylation.
I302_106364 activates I302_107610.
I302_106364 indirectly inhibits I302_102104.
I302_102104 activates the complex of I302_101939 + I302_100443/I302_107783 by dephosphorylation.
I302_107610 induces expression of I302_101119.
I302_106274 inhibits I302_106364 by dephosphorylation.
I302_108036/I302_105258 activates I302_107589.
I302_107589 activates I302_104413.
I302_103987 activates the complex of I302_100736 + I302_101341.
The complex of I302_100736 + I302_101341 activates I302_100703 by phosphorylation.
I302_100703 activates I302_102955 by phosphorylation.
I302_102955 activates I302_102174 by phosphorylation.
I302_102174 inhibits I302_104736 and I302_104136 by phosphorylation.
I302_104136 inhibits I302_107391/I302_108464.
I302_107391/I302_108464 inhibits the complex of I302_101939 + I302_100443/I302_107783 by phosphorylation.
I302_108328 activates I302_102955 by phosphorylation.
I302_103275 inhibits I302_102174 by dephosphorylation.
I302_106274 inhibits I302_102174 by dephosphorylation.
I302_103987 activates I302_101341 and I302_103657.
I302_103657 activates I302_101341.

[Genes]
I302_104332 (30207439): (RefSeq) glycerol-3-phosphate dehydrogenase (NAD(+)) [K00006; EC 1.1.1.8]
I302_105732 (30209251): (RefSeq) glycerol-3-phosphate dehydrogenase (NAD(+)) [K00006; EC 1.1.1.8]
I302_101119 (30208894): (RefSeq) 1,3-beta-glucan synthase component FKS1 [K00706; EC 2.4.1.34]
I302_108238 (30211795): (RefSeq) uncharacterized protein [K00888; EC 2.7.1.67]
I302_103378 (30206478): (RefSeq) uncharacterized protein [K00889; EC 2.7.1.68]
I302_101950 (30205033): (RefSeq) uncharacterized protein [K02218; EC 2.7.11.1]
I302_104136 (30207243): (RefSeq) uncharacterized protein [K02516; EC 2.1.1.320]
I302_102104 (30205191): (RefSeq) uncharacterized protein [K02555; EC 3.1.3.48]
I302_104413 (30207516): (RefSeq) uncharacterized protein [K02677; EC 2.7.11.13]
I302_107391 (30211270): (RefSeq) uncharacterized protein [K03114; EC 2.7.11.1]
I302_108464 (30211559): (RefSeq) uncharacterized protein [K03114; EC 2.7.11.1]
I302_101913 (30204994): (RefSeq) uncharacterized protein [K03781; EC 1.11.1.6]
I302_102512 (30205601): (RefSeq) uncharacterized protein [K03781; EC 1.11.1.6]
I302_105763 (30209284): (RefSeq) uncharacterized protein [K03781; EC 1.11.1.6]
I302_105391 (30213071): (RefSeq) uncharacterized protein [K03781; EC 1.11.1.6]
I302_104754 (30213575): (RefSeq) uncharacterized protein [K03781; EC 1.11.1.6]
I302_108593 (30212130): (RefSeq) uncharacterized protein [K04371; EC 2.7.11.24]
I302_108667 (30212201): (RefSeq) mitogen-activated protein kinase CPK1 [K04371; EC 2.7.11.24]
I302_103987 (30207091): cell division control protein 42 [K04393]
I302_101341 (30204423): (RefSeq) uncharacterized protein [K04409; EC 2.7.11.1]
I302_102174 (30205260): (RefSeq) mitogen-activated protein kinase HOG1 [K04441; EC 2.7.11.24]
I302_106364 (30209886): (RefSeq) uncharacterized protein [K04464; EC 2.7.11.24]
I302_107589 (30211070): Ras homolog gene family, member A [K04513]
I302_106808 (30210325): guanine nucleotide-binding protein G(I)/G(S)/G(T) subunit beta-1 [K04536]
I302_101939 (30205022): (RefSeq) cyclin-dependent kinase 1 [K04563; EC 2.7.11.22]
I302_102405 (30205495): (RefSeq) uncharacterized protein [K06276; EC 2.7.11.1]
I302_103657 (30206761): 14-3-3 protein epsilon [K06630]
I302_108813 (30212350): (RefSeq) uncharacterized protein [K08294; EC 2.7.12.2]
I302_104736 (30213592): ATF/CREB family transcription factor [K09051]
I302_104045 (30207149): (RefSeq) uncharacterized protein [K10591; EC 2.3.2.26]
I302_100740 (30208513): transcription factor STE12 [K11215]
I302_104366 (30207473): (RefSeq) uncharacterized protein [K11226; EC 2.7.12.2]
I302_102955 (30206050): (RefSeq) uncharacterized protein [K11227; EC 2.7.12.2]
I302_100703 (30208477): (RefSeq) uncharacterized protein [K11228; EC 2.7.11.25]
I302_100207 (30207979): (RefSeq) uncharacterized protein [K11229; EC 2.7.11.25]
I302_108328 (30211701): (RefSeq) uncharacterized protein [K11230; EC 2.7.11.25]
I302_103966 (30207071): bud emergence protein 1 [K11237]
I302_107165 (30209968): pheromone receptor transcription factor [K12412]
I302_107610 (30211049): RNA polymerase II-associated factor 1 [K15174]
I302_103275 (30206373): (RefSeq) uncharacterized protein [K19704; EC 3.1.3.16]
I302_106274 (30209797): (RefSeq) uncharacterized protein [K19806; EC 3.1.3.48]
I302_100736 (30208509): (RefSeq) uncharacterized protein [K19833; EC 2.7.11.1]
I302_105685 (30209203): GTPase-activating protein SST2 [K19838]
I302_108129 (30211904): Rho-type GTPase-activating protein 1/2 [K19839]
I302_108036 (30211997): RHO1 GDP-GTP exchange protein 1/2 [K19842]
I302_105258 (30212945): RHO1 GDP-GTP exchange protein 1/2 [K19842]
I302_107071 (30210063): protein OPY2 [K19850]
I302_100443 (30208218): G2/mitotic-specific cyclin 2 [K23469]
I302_107783 (30210878): G2/mitotic-specific cyclin 2 [K23469]
